Organism: Helianthus annuus
Source: SunflowerCyc enzyme list, placed on PMN pathways by enzyme name (computationally predicted pathway/genome database)

Steps:
1. S-adenosyl-L-methionine + an L-histidine-[translation elongation factor 2] => a 2-[(3S)-3-amino-3-carboxypropyl]-L-histidine-[translation elongation factor 2] + S-methyl-5'-thioadenosine + H+ (EC 2.5.1.108)
   enzyme: 2-(3-amino-3-carboxypropyl)histidine synthase, encoded by HanXRQChr03g0074331, HanXRQChr03g0082011, HanXRQChr02g0059791
2. 4 S-adenosyl-L-methionine + a 2-[(3S)-3-amino-3-carboxypropyl]-L-histidine-[translation elongation factor 2] => a diphthine methyl ester-[translation elongation factor 2] + 4 S-adenosyl-L-homocysteine + 3 H+ (EC 2.1.1.314)
   enzyme: diphthine synthase, encoded by HanXRQChr06g0183611
3. a diphthine methyl ester-[translation elongation factor 2] + H2O => a diphthine-[translation elongation factor 2] + methanol + H+ (EC 3.1.1.97)
   enzyme: methylated diphthine methylhydrolase, encoded by HanXRQChr16g0506951, HanXRQChr04g0107691, HanXRQChr09g0272091
4. a diphthine-[translation elongation factor 2] + ammonium + ATP => H+ + a diphthamide-[translation elongation factor 2] + AMP + diphosphate (EC 6.3.1.14)
   no enzyme is linked to this step in the database

Genes (7): HanXRQChr03g0074331, HanXRQChr03g0082011, HanXRQChr02g0059791, HanXRQChr06g0183611, HanXRQChr16g0506951, HanXRQChr04g0107691, HanXRQChr09g0272091

The pathway described above is: diphthamide biosynthesis II (eukaryotes)

Identifier: PWY-7546
Pathway class: Diphthamide Biosynthesis
Evidence in the reference record: computational
